RNA biosynthesis > RNA polymerase I-dependent transcription > TFIf basal transcription factor heterodimer > large subunit
Daucus carota, MapMan bin assignment (PLAZA 5.0)

Identifier: 15.2.5.2
Parent bin: RNA biosynthesis > RNA polymerase I-dependent transcription > TFIf basal transcription factor heterodimer

Genes assigned to this bin (2):
- DCAR_023423
- DCAR_026403
